Organism: Vibrio cholerae O1 biovar El Tor str. N16961. Proteins placed by automatic annotation (unreviewed entries).

Sub-pathway: chorismate from D-erythrose 4-phosphate and phosphoenolpyruvate
Step 1 of 7: 3-deoxy-7-phosphoheptulonate synthase (EC 2.5.1.54). Genes: VC_1507 (Q9KRX6), VC_0695 (Q9KU34)
  D-erythrose 4-phosphate + phosphoenolpyruvate + H2O = 7-phospho-2-dehydro-3-deoxy-D-arabino-heptonate + phosphate [RHEA:14717]

Pathway: chorismate biosynthesis (metabolic intermediate biosynthesis) in Vibrio cholerae O1 biovar El Tor str. N16961.
